One subsystem of 196024.108 (emmamglass/ProbioticsAndWomensHealth), a genome-scale metabolic model of Aeromonas dhakensis: 3 reactions and 14 genes.
The model file names no subsystems; reactions are grouped by the subsystem or pathway that their identifiers have in BiGG, VMH, KEGG or MetaCyc, so a group may be only a fragment of its pathway.
Identifiers like pms:KNP414_04772 are KEGG genes, often of other species, which seem to stand in for this genome's matching genes.

1. rxn07573, EC 1.1.1.-
   3-Oxostearoyl-CoA + NADPH + H+ <-> 3-Hydroxystearoyl-CoA + NADP  (cytosol)
   Genes: pms:KNP414_04772 or ahy:AHML_11680 or abaw:D5400_20355 or dwd:DSCW_59070 or pof:GS400_03325 or pig:EGT29_25455 or nre:BES08_08770 or gma:AciX8_1143 or ilo:IL0093 or ahd:AI20_02410 or ahd:AI20_07430 or ahh:RY45_21675

2. rxn07725, EC 4.2.1.-
   (6Z,9Z,12Z,15Z,18Z,21Z)-3-Hydroxytetracosahexa-6,9,12,15,18,21- enoyl-CoA <-> (2E,6Z,9Z,12Z,15Z,18Z,21Z)-Tetracosahepta-2,6,9,12,15,18,21-enoyl- CoA + H2O  (cytosol)
   Genes: adh:CK627_14555 or ahd:AI20_18810

3. rxn07741, EC 4.2.1.-
   (6Z,9Z,12Z,15Z,18Z)-3-Hydroxytetracosapenta-6,9,12,15,18-enoyl-CoA <-> (2E,6Z,9Z,12Z,15Z,18Z)-Tetracosahexa-2,6,9,12,15,18-enoyl-CoA + H2O  (cytosol)
   Genes: adh:CK627_14555 or ahd:AI20_18810

Subsystem: Biosynthesis of unsaturated fatty acids